L-homocysteine biosynthesis in Catellatospora chokoriensis

Class: Amino-acid biosynthesis. Proteins placed by automatic annotation (unreviewed entries).

Sub-pathway: L-homocysteine from S-adenosyl-L-homocysteine
Step 1 of 1: adenosylhomocysteinase (EC 3.13.2.1). Genes: ahcY (Cch02nite_60460, A0A8J3K4R3)
  S-adenosyl-L-homocysteine + H2O = L-homocysteine + adenosine [RHEA:21708]
